Polycyclic aromatic hydrocarbon degradation - Devosia polycyclovorans
KEGG pathway dpv00624
Organism: Devosia polycyclovorans (Prokaryotes > Bacteria > Alphaproteobacteria > Devosia)
Genes are placed on KEGG's reference pathway by orthology. The organism may not use every step.
Class: Metabolism > Xenobiotics biodegradation and metabolism

Phthalate degradation, phthalate => protocatechuate (module M00623, complete in this genome)
1. Phthalate => cis-4,5-Dihydroxycyclohexa-1(6),2-diene-1,2-dicarboxylate. Phthalate + Oxygen + NADH + H+ <=> cis-4,5-Dihydroxycyclohexa-1(6),2-diene-1,2-dicarboxylate + NAD+ (R03630, EC 1.14.12.7). Catalysed by phthalate 4,5-dioxygenase: ACE4RL_10940; phthalate 4,5-dioxygenase reductase component: ACE4RL_10945.
2. cis-4,5-Dihydroxycyclohexa-1(6),2-diene-1,2-dicarboxylate => 4,5-Dihydroxyphthalate. cis-4,5-Dihydroxycyclohexa-1(6),2-diene-1,2-dicarboxylate + NAD+ <=> 4,5-Dihydroxyphthalate + NADH + H+ (R05275, EC 1.3.1.64). Catalysed by phthalate 4,5-cis-dihydrodiol dehydrogenase: ACE4RL_10950.
3. 4,5-Dihydroxyphthalate => 3,4-Dihydroxybenzoate. 4,5-Dihydroxyphthalate <=> 3,4-Dihydroxybenzoate + CO2 (R01635, EC 4.1.1.55). Catalysed by 4,5-dihydroxyphthalate decarboxylase: ACE4RL_10955.

Further reactions
  3,4-Dihydroxybenzoate => 3-Carboxy-cis,cis-muconate. 3,4-Dihydroxybenzoate + Oxygen <=> 3-Carboxy-cis,cis-muconate (R01631, EC 1.13.11.3). Catalysed by protocatechuate 3,4-dioxygenase, alpha subunit: pcaG (ACE4RL_00445); protocatechuate 3,4-dioxygenase, beta subunit: pcaH (ACE4RL_00450).
  4-Hydroxyphthalate => 3-Hydroxybenzoate. 4-Hydroxyphthalate <=> 3-Hydroxybenzoate + CO2 (R05375, EC 4.1.1.55). Catalysed by 4,5-dihydroxyphthalate decarboxylase: ACE4RL_10955.

Modules complete in this genome
  Phthalate degradation, phthalate => protocatechuate (M00623)
